Lipoprotein biosynthesis (signal peptide cleavage) in Lentzea guizhouensis

Class: Protein modification. Proteins placed by automatic annotation (unreviewed entries).

Other members. Genes: lspA (BBK82_01695, A0A1B2HB80), lspA (BBK82_23085, A0A1B2HLC8)
